One subsystem of EMBL GEMs Winogradskyella jejuensis DSM 25330, a genome-scale metabolic model of Winogradskyella jejuensis DSM 25330: 3 reactions and 3 genes.
The model file names no subsystems; reactions are grouped by the subsystem or pathway that their identifiers have in BiGG, VMH, KEGG or MetaCyc, so a group may be only a fragment of its pathway.

1. L-alanine dehydrogenase, EC 1.4.1.1
   L-Alanine + H2O + Nicotinamide adenine dinucleotide → H+ + Nicotinamide adenine dinucleotide - reduced + Ammonium + Pyruvate  (cytosol)
   Genes: WP_073084542.1

2. PUTA3, EC 1.2.1.88
   L-Glutamate 5-semialdehyde + H2O + Nicotinamide adenine dinucleotide → L-Glutamate + 2 H+ + Nicotinamide adenine dinucleotide - reduced  (cytosol)
   Genes: WP_073086681.1

3. Ornithine transacetylase, EC 2.3.1.35
   N2-Acetyl-L-ornithine + L-Glutamate ⇌ N-Acetyl-L-glutamate + Ornithine  (cytosol)
   Genes: WP_073087058.1

Subsystem: Amino Acid Metabolism